(S)-allantoin degradation in Antarctobacter heliothermus

Class: Nitrogen metabolism. Proteins placed by automatic annotation (unreviewed entries).

Member: ureidoglycolate lyase (EC 4.3.2.3). Genes: allA (ANTHELSMS3_01547, A0A222E257)
  (S)-ureidoglycolate = urea + glyoxylate [RHEA:11304]
